3,4-dihydroxybenzoate biosynthesis in Actinacidiphila oryziradicis

Class: Aromatic compound metabolism. Proteins placed by automatic annotation (unreviewed entries).

Sub-pathway: 3,4-dihydroxybenzoate from 3-dehydroquinate
Step 2 of 2: 3-dehydroshikimate dehydratase (EC 4.2.1.118). Genes: FCI23_23470 (A0A4U0T7J6)
  3-dehydroshikimate = 3,4-dihydroxybenzoate + H2O [RHEA:24848]
